trehalose degradation II (cytosolic)

Organism: Quercus suber
Source: CorkoakCyc enzyme list, placed on PMN pathways by enzyme name (computationally predicted pathway/genome database)

Identifier: PWY0-1182
Pathway class: Trehalose Degradation
Linked pathways: α,α-trehalose -> trehalose biosynthesis I; β-D-glucose 6-phosphate -> glycolysis I (from glucose 6-phosphate)
Evidence in the reference record: experimental

Summary (from the reference record of this pathway):
General information: Until recently, the existence of α,α-trehalose (a disaccharide widespread among microorganisms and invertebrates and involved in stress protection, particularly with regard to desiccation, freezing, and heat stress), in vascular plants was under debate. However, trehalose has since been shown to be present in Arabidopsis [PMID 11161063, 11520870]. Trehalase, the enzyme activity that hydrolyses α,α-trehalose, is present in all organs of higher plants, with the highest activities in flowers. In Arabidopsis, trehalase activity is present in multiple tissues and it is particularly high in flowers [PMID 11161063]. In Arabidopsis, the formation of Clubroot, a disease characterized by stunted growth and by gall formation in the root system of infected plants, resulted in a strong increase in trehalase activity in the roots (including the hypocotyls) [PMID 12118885].

Reactions in order:
1. α,α-trehalose + H2O => β-D-glucopyranose + α-D-glucopyranose (EC 3.2.1.28; TREHALA-RXN; location: periplasm (sensu Gram-negative Bacteria), cytosol)
   enzyme: trehalase, encoded by LOC112018188, LOC112020198, LOC111994253, LOC112009486, LOC112031266, LOC111986510, LOC111986511, LOC112040282
2. D-glucopyranose + ATP => D-glucopyranose 6-phosphate + ADP + H+ (EC 2.7.1.1, 2.7.1.2; GLUCOKIN-RXN)
   enzyme: glucokinase, encoded by LOC111989745, LOC112005808
   enzyme: hexokinase, encoded by LOC112017256, LOC112003465, LOC112003466, LOC112003471, LOC112022089, LOC112007603, LOC112026516, LOC111986519, LOC112037539, LOC111988283

Genes (20): LOC112018188, LOC112020198, LOC111994253, LOC112009486, LOC112031266, LOC111986510, LOC111986511, LOC112040282, LOC111989745, LOC112017256, LOC112003465, LOC112003466, LOC112003471, LOC112005808, LOC112022089, LOC112007603, LOC112026516, LOC111986519, LOC112037539, LOC111988283
